Organism: Bacillus cereus ATCC 14579. Proteins placed by automatic annotation (unreviewed entries).

Member: 3-hydroxyacyl-CoA dehydrogenase (EC 1.1.1.35). Genes: BC_5004 (Q815X0)
  a (3S)-3-hydroxyacyl-CoA + NAD(+) = a 3-oxoacyl-CoA + NADH + H(+) [RHEA:22432]

Pathway: fatty acid beta-oxidation (lipid metabolism) in Bacillus cereus ATCC 14579.
